Terpenoid backbone biosynthesis - Caulobacter henricii
KEGG pathway chq00900
Organism: Caulobacter henricii (Prokaryotes > Bacteria > Alphaproteobacteria > Caulobacter)
The steps and any description are KEGG's general ones. This genome's genes are matched to them by orthology.
Class: Metabolism > Metabolism of terpenoids and polyketides

C5 isoprenoid biosynthesis, non-mevalonate pathway (module M00096, partly present):
1. D-Glyceraldehyde 3-phosphate + Pyruvate <=> 1-Deoxy-D-xylulose 5-phosphate. Pyruvate + D-Glyceraldehyde 3-phosphate <=> 1-Deoxy-D-xylulose 5-phosphate + CO2 (R05636, EC 2.2.1.7). Catalysed by 1-deoxy-D-xylulose-5-phosphate synthase: AQ619_11645.
2. 1-Deoxy-D-xylulose 5-phosphate => 2-C-Methyl-D-erythritol 4-phosphate. 2-C-Methyl-D-erythritol 4-phosphate + NADP+ <=> 1-Deoxy-D-xylulose 5-phosphate + NADPH + H+ (R05688, EC 1.1.1.267). Catalysed by 1-deoxy-D-xylulose-5-phosphate reductoisomerase: AQ619_08650.
3. 2-C-Methyl-D-erythritol 4-phosphate => 4-(Cytidine 5'-diphospho)-2-C-methyl-D-erythritol. 2-C-Methyl-D-erythritol 4-phosphate + CTP <=> 4-(Cytidine 5'-diphospho)-2-C-methyl-D-erythritol + Diphosphate (R05633, EC 2.7.7.60). Catalysed by 2-C-methyl-D-erythritol 4-phosphate cytidylyltransferase / 2-C-methyl-D-erythritol 2,4-cyclodiphosphate synthase: AQ619_08855.
4. 4-(Cytidine 5'-diphospho)-2-C-methyl-D-erythritol => 2-Phospho-4-(cytidine 5'-diphospho)-2-C-methyl-D-erythritol. 4-(Cytidine 5'-diphospho)-2-C-methyl-D-erythritol + ATP <=> 2-Phospho-4-(cytidine 5'-diphospho)-2-C-methyl-D-erythritol + ADP (R05634, EC 2.7.1.148). Catalysed by 4-diphosphocytidyl-2-C-methyl-D-erythritol kinase: AQ619_09355.
5. 2-Phospho-4-(cytidine 5'-diphospho)-2-C-methyl-D-erythritol => 2-C-Methyl-D-erythritol 2,4-cyclodiphosphate. 2-Phospho-4-(cytidine 5'-diphospho)-2-C-methyl-D-erythritol <=> 2-C-Methyl-D-erythritol 2,4-cyclodiphosphate + CMP (R05637, EC 4.6.1.12). Catalysed by 2-C-methyl-D-erythritol 4-phosphate cytidylyltransferase / 2-C-methyl-D-erythritol 2,4-cyclodiphosphate synthase: AQ619_08855.
6. 2-C-Methyl-D-erythritol 2,4-cyclodiphosphate => 1-Hydroxy-2-methyl-2-butenyl 4-diphosphate. 2-C-Methyl-D-erythritol 2,4-cyclodiphosphate + 2 Reduced ferredoxin <=> 1-Hydroxy-2-methyl-2-butenyl 4-diphosphate + H2O + 2 Oxidized ferredoxin (R08689, EC 1.17.7.1). Catalysed by (E)-4-hydroxy-3-methylbut-2-enyl-diphosphate synthase: AQ619_03450. Alternatively: 1-Hydroxy-2-methyl-2-butenyl 4-diphosphate + H2O + Oxidized flavodoxin <=> 2-C-Methyl-D-erythritol 2,4-cyclodiphosphate + Reduced flavodoxin (R10859, EC 1.17.7.3). Catalysed by (E)-4-hydroxy-3-methylbut-2-enyl-diphosphate synthase: AQ619_03450.
7. 1-Hydroxy-2-methyl-2-butenyl 4-diphosphate => Isopentenyl diphosphate. 1-Hydroxy-2-methyl-2-butenyl 4-diphosphate + 2 Reduced ferredoxin + 2 H+ <=> Isopentenyl diphosphate + 2 Oxidized ferredoxin + H2O (R05884, EC 1.17.7.4). Catalysed by 4-hydroxy-3-methylbut-2-en-1-yl diphosphate reductase: ispH (AQ619_01460).
8. Isopentenyl diphosphate <=> Dimethylallyl diphosphate. Reaction R01123. No gene is listed for this step.

C10-C20 isoprenoid biosynthesis, bacteria (module M00364, partly present):
1. Dimethylallyl diphosphate + Isopentenyl diphosphate => Geranyl diphosphate. Dimethylallyl diphosphate + Isopentenyl diphosphate <=> Diphosphate + Geranyl diphosphate (R01658, EC 2.5.1.1). Catalysed by farnesyl diphosphate synthase: AQ619_11650; geranylgeranyl diphosphate synthase, type II: AQ619_10275.
2. Geranyl diphosphate + Isopentenyl diphosphate => trans,trans-Farnesyl diphosphate. Geranyl diphosphate + Isopentenyl diphosphate <=> Diphosphate + trans,trans-Farnesyl diphosphate (R02003, EC 2.5.1.10). Catalysed by farnesyl diphosphate synthase: AQ619_11650; geranylgeranyl diphosphate synthase, type II: AQ619_10275.
3. trans,trans-Farnesyl diphosphate + Isopentenyl diphosphate => Geranylgeranyl diphosphate. trans,trans-Farnesyl diphosphate + Isopentenyl diphosphate <=> Diphosphate + Geranylgeranyl diphosphate (R02061, EC 2.5.1.29). Catalysed by geranylgeranyl diphosphate synthase, type II: AQ619_10275.

Further reactions:
Acetyl-CoA <=> Acetoacetyl-CoA. 2 Acetyl-CoA <=> CoA + Acetoacetyl-CoA (R00238, EC 2.3.1.9). Catalysed by acetyl-CoA C-acetyltransferase: AQ619_13235, AQ619_05740, AQ619_09685, AQ619_03580, AQ619_02370, AQ619_16200, AQ619_08375, AQ619_16780.
trans-Anhydromevalonate 5-phosphate => Isopentenyl phosphate. trans-Anhydromevalonate 5-phosphate <=> Isopentenyl phosphate + CO2 (R12895, EC 4.1.1.126). Catalysed by flavin prenyltransferase: AQ619_15315.
1-Hydroxy-2-methyl-2-butenyl 4-diphosphate => Dimethylallyl diphosphate. Dimethylallyl diphosphate + 2 Oxidized ferredoxin + H2O <=> 1-Hydroxy-2-methyl-2-butenyl 4-diphosphate + 2 Reduced ferredoxin + 2 H+ (R08210, EC 1.17.7.4). Catalysed by 4-hydroxy-3-methylbut-2-en-1-yl diphosphate reductase: ispH.
trans,trans-Farnesyl diphosphate => di-trans,poly-cis-Undecaprenyl diphosphate. trans,trans-Farnesyl diphosphate + 8 Isopentenyl diphosphate <=> di-trans,poly-cis-Undecaprenyl diphosphate + 8 Diphosphate (R06447, EC 2.5.1.31). Catalysed by undecaprenyl diphosphate synthase: AQ619_08640.
trans,trans-Farnesyl diphosphate => all-trans-Octaprenyl diphosphate. trans,trans-Farnesyl diphosphate + 5 Isopentenyl diphosphate <=> all-trans-Octaprenyl diphosphate + 5 Diphosphate (R09248, EC 2.5.1.90). Catalysed by octaprenyl-diphosphate synthase: AQ619_11885.
